Folate transport and metabolism - Nakamurella multipartita
KEGG pathway nml04981
Organism: Nakamurella multipartita (Prokaryotes > Bacteria > Actinomycetota > Nakamurella)
Genes are placed on KEGG's reference pathway by orthology. The organism may not use every step.
Class: Organismal Systems > Digestive system

[Genes]
Namu_4644: 5-formyltetrahydrofolate cyclo-ligase [K01934; EC 6.3.3.2]
Namu_2811: Dihydrofolate reductase [K00287; EC 1.5.1.3]
Namu_0657: Glycine hydroxymethyltransferase [K00600; EC 2.1.2.1]
Namu_2812: thymidylate synthase [K00560; EC 2.1.1.45]
Namu_4577: homocysteine S-methyltransferase [K00547; EC 2.1.1.10]
Namu_2786: methionine synthase [K00548; EC 2.1.1.13]
